Caprolactam degradation in Acidiphilium cryptum (strain JF-5)
Subsystem of Path2Models BMID000000141965, a genome-scale metabolic model of Acidiphilium cryptum (strain JF-5). It holds 5 reactions and 7 genes.
The model assigns no subsystems; reactions are grouped by the KEGG pathway of their KEGG reaction, so a group may be only a fragment of its pathway. Arrows are two-way because the pipeline did not curate directions.

1. (S)-3-hydroxyacyl-CoA:NAD+ oxidoreductase (MNXR60328_i), EC 1.1.1.157, 1.1.1.35
   H(+) + NADH(2-) + 3-oxoadipyl-CoA(5-) ⇌ 3-hydroxyadipyl-CoA + NAD(+)  (intracellular)
   Genes: Acry_0146 or MetaCyc_GHET_2829_MONOMER

2. (3S)-3-hydroxyacyl-CoA hydro-lyase (MNXR60329_i), EC 4.2.1.17
   H2O + 2,3-didehydroadipoyl-CoA ⇌ 3-hydroxyadipyl-CoA  (intracellular)
   Genes: Acry_0624

3. R06943 (MNXR60330_i), EC 1.3.99.-
   FAD + cis-3,4-dehydroadipyl-CoA ⇌ FADH2 + 2,3-didehydroadipoyl-CoA  (intracellular)
   Genes: Acry_1556

4. 6-oxohexanoate:NADP oxidoreductase (MNXR6968_i), EC 1.2.1.4, 1.2.1.63
   H2O + NADP(+) + 6-oxohexanoate ⇌ 2 H(+) + adipate(2-) + NADPH  (intracellular)
   Genes: Acry_0197

5. epsilon-Caprolactone lactonohydrolase (MNXR15422_i), EC 3.1.1.-, 3.1.1.17
   H2O + hexano-6-lactone ⇌ H(+) + 6-hydroxyhexanoate  (intracellular)
   Genes: Acry_2591 or Acry_2596

Genes: Acry_0624, Acry_0146, MetaCyc_GHET_2829_MONOMER, Acry_1556, Acry_0197, Acry_2591, Acry_2596